Organism: Helianthus annuus
Source: MapMan bin assignment (PLAZA 5.0)

Large subunit delta (1):
HanXRQChr17g0558301

Large subunit beta (1):
HanXRQChr08g0220781

Medium subunit mu (1):
HanXRQChr14g0431141

Small subunit sigma (2):
HanXRQChr16g0505661, HanXRQChr16g0530431

MapMan bin: Vesicle trafficking > post-Golgi trafficking > clathrin coated vesicle (CCV) machinery > AP-3 cargo adaptor complex
Identifier: 22.3.1.4
Parent bin: Vesicle trafficking > post-Golgi trafficking > clathrin coated vesicle (CCV) machinery
Child terms with annotated genes: Vesicle trafficking > post-Golgi trafficking > clathrin coated vesicle (CCV) machinery > AP-3 cargo adaptor complex > large subunit delta (AP3D) (1); Vesicle trafficking > post-Golgi trafficking > clathrin coated vesicle (CCV) machinery > AP-3 cargo adaptor complex > large subunit beta (AP3B) (1); Vesicle trafficking > post-Golgi trafficking > clathrin coated vesicle (CCV) machinery > AP-3 cargo adaptor complex > medium subunit mu (AP3M) (1); Vesicle trafficking > post-Golgi trafficking > clathrin coated vesicle (CCV) machinery > AP-3 cargo adaptor complex > small subunit sigma (AP3S) (2)
